Tricarboxylic acid cycle and glyoxylate/dicarboxylate metabolism in Aspergillus oryzae
Subsystem of Aor_draft (panAsp-GEM), a genome-scale metabolic model of Aspergillus oryzae. It holds 50 reactions and 42 genes.

1. NADP-dependent isocitrate dehydrogenase (r89), EC 1.1.1.42
   isocitrate + NADP(+) -> 2-oxoglutarate + CO2 + NADPH  (cytoplasm)
   Genes: AO090005001404

2. NADP-dependent isocitrate dehydrogenase (r90), EC 1.1.1.42
   NADP(+) + isocitrate -> 2-oxoglutarate + CO2 + NADPH  (peroxisome)
   Genes: AO090005001404

3. Fumarate reductase (flavoprotein subunit) (r98), EC 1.3.99.1
   fumarate [cytoplasm] + FADH2 [mitochondrion] -> succinate [cytoplasm] + FAD [mitochondrion]
   Genes: AO090003000831

4. NAD-dependent malate dehydrogenase (r102), EC 1.1.1.37
   (S)-malate + NAD(+) <-> NADH + oxaloacetate  (cytoplasm)
   Genes: AO090005000438;AO090701000013

5. Citrate lyase (r103), EC 4.1.3.6
   citrate <-> acetate + oxaloacetate  (cytoplasm)
   Genes: AO090009000285

6. Carboxyphosphonoenolpyruvate phosphonomutase (r107), EC 3.7.1.1
   H2O + oxaloacetate -> acetate + oxalate  (cytoplasm)
   Genes: AO090701000233

7. Oxalate decarboxylase (r110), EC 4.1.1.2
   oxalate -> CO2 + formate  (cytoplasm)
   Genes: AO090005000078

8. Oxalate decarboxylase (r111), EC 4.1.1.2
   oxalate -> CO2 + formate  (cytoplasm)
   Genes: AO090010000631

9. Carboxyphosphonoenolpyruvate phosphonomutase (r108), EC 3.7.1.1
   H2O + oxaloacetate -> acetate + oxalate  (cytoplasm)
   Genes: AO090005001508;AO090701000316

10. Carboxyphosphonoenolpyruvate phosphonomutase (r109), EC 3.7.1.1
   H2O + oxaloacetate -> acetate + oxalate  (cytoplasm)
   Genes: AO090005001508;AO090701000316

11. ATP citrate synthase (r104), EC 2.3.3.8
   ATP + citrate + CoA -> acetyl-CoA + ADP + oxaloacetate + phosphate  (cytoplasm)
   Genes: AO090023000205 and AO090023000206

12. Isocitrate lyase (r106), EC 4.1.3.1
   isocitrate -> glyoxylate + succinate  (peroxisome)
   Genes: AO090009000219

13. Malate synthase (r105), EC 2.3.3.9
   acetyl-CoA + glyoxylate + H2O -> CoA + (S)-malate  (peroxisome)
   Genes: AO090009000557

14. Glycolaldehyde dehydrogenase (r119), EC 1.2.1.21
   glycoaldehyde + H2O + NAD(+) <-> glycolate + NADH  (peroxisome)

15. Glyoxylate reductase (r112), EC 1.1.1.79
   NADP(+) + glycolate -> glyoxylate + NADPH  (peroxisome)
   Genes: AO090003001032;AO090011000368

16. Glyoxylate reductase (r113), EC 1.1.1.79
   NADP(+) + glycolate -> glyoxylate + NADPH  (peroxisome)
   Genes: AO090003001032;AO090011000368

17. Glyoxylate reductase (r114), EC 1.1.1.79
   NADP(+) + glycolate -> glyoxylate + NADPH  (peroxisome)
   Genes: AO090023000508

18. Glycolate oxidase (r115), EC 1.1.3.15
   glycolate + oxygen -> hydrogen peroxide + glyoxylate  (peroxisome)
   Genes: AO090010000085

19. Glycolate oxidase (r116), EC 1.1.3.15
   glycolate + oxygen -> hydrogen peroxide + glyoxylate  (peroxisome)
   Genes: AO090138000044;AO090010000623

20. Glycolate oxidase (r117), EC 1.1.3.15
   glycolate + oxygen -> hydrogen peroxide + glyoxylate  (peroxisome)
   Genes: AO090138000044;AO090010000623

21. Glycolate oxidase (r118), EC 1.1.3.15
   glycolate + oxygen -> hydrogen peroxide + glyoxylate  (peroxisome)
   Genes: AO090026000735

22. Hydroxypyruvate reductase (r120), EC 1.1.1.29
   D-glycerate + NAD(+) <-> 3-hydroxypyruvate + NADH  (peroxisome)
   Genes: AO090012000231

23. Tartrate dehydrogenase (r121), EC 1.1.1.93
   NAD(+) + tartrate <-> NADH + 2-hydroxy-3-oxosuccinic acid  (cytoplasm)
   Genes: AO090003000929;AO090020000210

24. Tartrate dehydrogenase (r122), EC 1.1.1.93
   NAD(+) + tartrate <-> NADH + 2-hydroxy-3-oxosuccinic acid  (cytoplasm)
   Genes: AO090003000929;AO090020000210

25. Oxaloglycolate reductase (decarboxylating) (r123), EC 1.1.1.92
   NAD(+) + 2-hydroxy-3-oxosuccinic acid -> CO2 + D-glycerate + NADH  (cytoplasm)

26. Citrate synthase (r74), EC 2.3.3.1
   acetyl-CoA + H2O + oxaloacetate <-> citrate + CoA  (mitochondrion)
   Genes: AO090010000170

27. Citrate synthase (r75), EC 2.3.3.1
   acetyl-CoA + H2O + oxaloacetate <-> citrate + CoA  (mitochondrion)
   Genes: AO090012000318

28. Citrate synthase (r76), EC 2.3.3.1
   acetyl-CoA + H2O + oxaloacetate <-> citrate + CoA  (mitochondrion)
   Genes: AO090102000627;AO090009000568

29. Aconitate hydratase (r77), EC 4.2.1.3
   citrate <-> cis-aconitate + H2O  (mitochondrion)
   Genes: AO090005000045;AO090001000484;AO090001000642;AO090003000415

30. Aconitate hydratase (r78), EC 4.2.1.3
   citrate <-> cis-aconitate + H2O  (mitochondrion)
   Genes: AO090005000045;AO090001000484;AO090001000642;AO090003000415

31. Aconitate hydratase (r79), EC 4.2.1.3
   citrate <-> cis-aconitate + H2O  (mitochondrion)
   Genes: AO090005000045;AO090001000484;AO090001000642;AO090003000415

32. Aconitate hydratase (r80), EC 4.2.1.3
   citrate <-> cis-aconitate + H2O  (mitochondrion)
   Genes: AO090005000045;AO090001000484;AO090001000642;AO090003000415

33. Aconitate hydratase (r81), EC 4.2.1.3
   citrate <-> cis-aconitate + H2O  (mitochondrion)

34. Aconitate hydratase (r82), EC 4.2.1.3
   cis-aconitate + H2O <-> isocitrate  (mitochondrion)
   Genes: AO090005000045;AO090001000484;AO090001000642;AO090003000415

35. Aconitate hydratase (r83), EC 4.2.1.3
   cis-aconitate + H2O <-> isocitrate  (mitochondrion)
   Genes: AO090005000045;AO090001000484;AO090001000642;AO090003000415

36. Aconitate hydratase (r84), EC 4.2.1.3
   cis-aconitate + H2O <-> isocitrate  (mitochondrion)
   Genes: AO090005000045;AO090001000484;AO090001000642;AO090003000415

37. Aconitate hydratase (r85), EC 4.2.1.3
   cis-aconitate + H2O <-> isocitrate  (mitochondrion)
   Genes: AO090005000045;AO090001000484;AO090001000642;AO090003000415

38. Aconitate hydratase (r86), EC 4.2.1.3
   cis-aconitate + H2O <-> isocitrate  (mitochondrion)

39. NAD-dependent isocitrate dehydrogenase (r87), EC 1.1.1.41
   isocitrate + NAD(+) -> 2-oxoglutarate + CO2 + NADH  (mitochondrion)
   Genes: AO090003000008 and AO090012000629

40. Dihydrolipoamide S-succinyltransferase complex (r91), EC 1.2.4.2, 2.3.1.61, 1.8.1.4
   2-oxoglutarate + CoA + NAD(+) -> CO2 + hydrogen + NADH + succinyl-CoA  (mitochondrion)
   Genes: AO090003001055 and AO090005001170 and AO090005001173;AO090005001171 and AO090005001173;AO090005001171 and AO090005001174 and AO090011000486 and AO090020000008

41. Succinyl-CoA alpha-ketoacid-CoA transferase (r92), EC 2.8.3.5
   acetoacetate + succinyl-CoA -> acetoacetyl-CoA + succinate  (mitochondrion)
   Genes: AO090009000195;AO090003000943

42. Succinate-CoA ligase (GDP-forming) (r95), EC 6.2.1.4
   GDP + phosphate + succinyl-CoA <-> CoA + GTP + succinate  (mitochondrion)
   Genes: AO090009000644

43. Succinate-CoA ligase (ADP-forming) (r96), EC 6.2.1.5
   ADP + phosphate + succinyl-CoA <-> ATP + CoA + succinate  (mitochondrion)
   Genes: AO090023000354 and AO090038000330;AO090038000333 and AO090206000040

44. Succinate dehydrogenase (flavoprotein subunit) (r97), EC 1.3.5.1
   ubiquinone + succinate <-> fumarate + ubiquinol  (mitochondrion)
   Genes: AO090010000505 and AO090020000415 and AO090020000596

45. Fumarate reductase (flavoprotein subunit) (r99), EC 1.3.99.1
   FADH2 + fumarate -> FAD + succinate  (mitochondrion)
   Genes: AO090005000592

46. Fumarate hydratase (r100), EC 4.2.1.2
   fumarate + H2O <-> (S)-malate  (mitochondrion)
   Genes: AO090120000133

47. NAD-dependent malate dehydrogenase (r101), EC 1.1.1.37
   (S)-malate + NAD(+) <-> NADH + oxaloacetate  (mitochondrion)
   Genes: AO090005000438;AO090701000013

48. Succinyl-CoA alpha-ketoacid-CoA transferase (r93), EC 2.8.3.5
   acetoacetate + succinyl-CoA -> acetoacetyl-CoA + succinate  (mitochondrion)
   Genes: AO090009000195;AO090003000943

49. Succinyl-CoA alpha-ketoacid-CoA transferase (r94), EC 2.8.3.5
   acetoacetate + succinyl-CoA -> acetoacetyl-CoA + succinate  (mitochondrion)
   Genes: AO090124000072;AO090124000071

50. NADP-dependent isocitrate dehydrogenase (r88), EC 1.1.1.42
   isocitrate + NADP(+) -> 2-oxoglutarate + CO2 + NADPH  (mitochondrion)
   Genes: AO090005001404

Genes: AO090010000170, AO090012000318, AO090102000627;AO090009000568, AO090005000045;AO090001000484;AO090001000642;AO090003000415, AO090003000008, AO090012000629, AO090005001404, AO090003001055, AO090005001170, AO090005001173;AO090005001171, AO090005001174, AO090011000486, AO090020000008, AO090009000195;AO090003000943, AO090124000072;AO090124000071, AO090009000644, AO090023000354, AO090038000330;AO090038000333, AO090206000040, AO090010000505, AO090020000415, AO090020000596, AO090003000831, AO090005000592, AO090120000133, AO090005000438;AO090701000013, AO090009000285, AO090023000205, AO090023000206, AO090009000557, AO090009000219, AO090701000233, AO090005001508;AO090701000316, AO090005000078, AO090010000631, AO090003001032;AO090011000368, AO090023000508, AO090010000085, AO090138000044;AO090010000623, AO090026000735, AO090012000231, AO090003000929;AO090020000210